MapMan bin: Solute transport > carrier-mediated transport > APC superfamily > SulP family > molybdate transporter (MOT)
Species: Oryza alta
Database: MapMan bin assignment (PLAZA 5.0)
Identifier: 24.2.3.1.2
Parent bin: Solute transport > carrier-mediated transport > APC superfamily > SulP family

Genes assigned to this bin (4):
GWHGAZTO046299, GWHGAZTO093226, GWHGAZTO004094, GWHGAZTO056428
